Organism: Homo sapiens

Predicted complexes listed under this subunit:
DYNC2I2, [this subunit] [hu.MAP]
DYNC2I1, DYNC2I2, [this subunit] [hu.MAP]
DYNLT3, DYNC2I1, DYNC2I2, [this subunit] [hu.MAP]

Subunit: DYNLRB1